# Streptococcus pyogenes MGAS2096

Carbohydrate-active enzymes of this genome, by CAZy family (locus or protein name [GenBank protein]).
Taxonomy ID: 370553
Lineage: cellular organisms; Bacteria; Bacillati; Bacillota; Bacilli; Lactobacillales; Streptococcaceae; Streptococcus; Streptococcus pyogenes; Streptococcus pyogenes serotype M12
Glycoside Hydrolases (GH) in 24 proteins; GlycosylTransferases (GT) in 15 proteins; Polysaccharide Lyases (PL) in 2 proteins; Carbohydrate Esterases (CE) in 2 proteins; Carbohydrate-Binding Modules (CBM) in 2 proteins

GH1
  MGAS2096_Spy0489 (BglA) [ABF35541.1]
  MGAS2096_Spy1086 (bglA2) [ABF36138.1]
  MGAS2096_Spy1333 [ABF36385.1]
  MGAS2096_Spy1657 (LacG) [ABF36709.1]
GH2
  MGAS2096_Spy1324 (LacZ) [ABF36376.1]
GH13
  MGAS2096_Spy1704 (DexB) [ABF36756.1]
  MGAS2096_Spy1816 (DexS) [ABF36868.1]
GH18
  MGAS2096_Spy1565 (endoS) [ABF36617.1]
GH23
  MGAS2096_Spy0943 [ABF35995.1]
  MGAS2096_Spy1121 [ABF36173.1]
GH25
  MGAS2096_Spy0511 [ABF35563.1]
GH32
  MGAS2096_Spy1568 (ScrB) (fragment) [ABF36620.1]
GH38
  MGAS2096_Spy1338 [ABF36390.1]
GH73
  MGAS2096_Spy0600 [ABF35652.1]
  MGAS2096_Spy0734 (mur1-1) [ABF35786.1]
  MGAS2096_Spy0735 (mur1-2) [ABF35787.1]
  MGAS2096_Spy1442 [ABF36494.1]
  MGAS2096_Spy1529 [ABF36581.1]
GH77
  MGAS2096_Spy1059 + MGAS2096_Spy1058 (MalM) (fragment) [ABF36110.1]
GH84
  MGAS2096_Spy1335 + MGAS2096_Spy1334 (hyl) (fragment) [ABF36386.1]
GH88
  MGAS2096_Spy0534 [ABF35586.1]
GH125
  MGAS2096_Spy1337 [ABF36389.1]
GH170
  MGAS2096_Spy1085 (fragment) [ABF36137.1]
GT2
  MGAS2096_Spy0439 [ABF35491.1]
  MGAS2096_Spy0669 (rgpBc) [ABF35721.1]
  MGAS2096_Spy0672 (rgpEc) [ABF35724.1]
  MGAS2096_Spy0675 [ABF35727.1]
  MGAS2096_Spy1882 (HasA) [ABF36934.1]
GT4
  MGAS2096_Spy0444 [ABF35496.1]
  MGAS2096_Spy0445 [ABF35497.1]
  MGAS2096_Spy0668 (rgpAc) [ABF35720.1]
GT28
  MGAS2096_Spy1271 (MurG) [ABF36323.1]
GT35
  MGAS2096_Spy1057 (GlgP) [ABF36109.1]
GT51
  MGAS2096_Spy0085 (pbp1b) [ABF35137.1]
  MGAS2096_Spy1377 (pbp1A) [ABF36429.1]
  MGAS2096_Spy1788 (pbp2A) [ABF36840.1]
GT81
  MGAS2096_Spy0466 [ABF35518.1]
GT119
  MGAS2096_Spy0517 (FtsW) [ABF35569.1]
PL8
  MGAS2096_Spy0831 + MGAS2096_Spy0830 (HylA) [ABF35882.1]
PL12
  MGAS2096_Spy0530 [ABF35582.1]
CE4
  MGAS2096_Spy1183 + MGAS2096_Spy1182 [ABF36234.1]
CE9
  MGAS2096_Spy1412 (NagA) [ABF36464.1]
CBM41+CBM41+CBM48+GH13
  MGAS2096_Spy1703 (PulA) [ABF36754.1]